A KEGG organism pathway
Organism: Mucilaginibacter gotjawali (Prokaryotes > Bacteria > Bacteroidota > Mucilaginibacter)
The steps and any description are KEGG's general ones. This genome's genes are matched to them by orthology.

Reaction sequence 1 (genes listed for only part of it):
(1) UDP-N-acetyl-alpha-D-glucosamine => UDP-3-O-(3-hydroxytetradecanoyl)-N-acetylglucosamine. (3R)-3-Hydroxytetradecanoyl-[acyl-carrier protein] + UDP-N-acetyl-alpha-D-glucosamine <=> Acyl-carrier protein + UDP-3-O-(3-hydroxytetradecanoyl)-N-acetylglucosamine (R04567, EC 2.3.1.129). Catalysed by UDP-N-acetylglucosamine acyltransferase: lpxA (MgSA37_00673).
(2) UDP-3-O-(3-hydroxytetradecanoyl)-N-acetylglucosamine => UDP-3-O-(3-hydroxytetradecanoyl)-D-glucosamine. UDP-3-O-(3-hydroxytetradecanoyl)-N-acetylglucosamine + H2O <=> UDP-3-O-(3-hydroxytetradecanoyl)-D-glucosamine + Acetate (R04587, EC 3.5.1.108). Catalysed by UDP-3-O-[3-hydroxymyristoyl] N-acetylglucosamine deacetylase / 3-hydroxyacyl-[acyl-carrier-protein] dehydratase: lpxC (MgSA37_00674).
(3) UDP-3-O-(3-hydroxytetradecanoyl)-D-glucosamine => UDP-2,3-bis(3-hydroxytetradecanoyl)glucosamine. UDP-3-O-(3-hydroxytetradecanoyl)-D-glucosamine + (3R)-3-Hydroxytetradecanoyl-[acyl-carrier protein] <=> UDP-2,3-bis(3-hydroxytetradecanoyl)glucosamine + Acyl-carrier protein (R04550, EC 2.3.1.191). Catalysed by UDP-3-O-[3-hydroxymyristoyl] glucosamine N-acyltransferase: lpxD (MgSA37_00675).
(4) UDP-2,3-bis(3-hydroxytetradecanoyl)glucosamine => Lipid X. Reaction R04549. No gene is listed for this step.
(5) UDP-2,3-bis(3-hydroxytetradecanoyl)glucosamine + Lipid X => Lipid A disaccharide. Reaction R04606. No gene is listed for this step.
(6) Lipid A disaccharide => 2,3,2'3'-Tetrakis(3-hydroxytetradecanoyl)-D-glucosaminyl-1,6-beta-D-glucosamine 1,4'-bisphosphate. ATP + Lipid A disaccharide <=> ADP + 2,3,2'3'-Tetrakis(3-hydroxytetradecanoyl)-D-glucosaminyl-1,6-beta-D-glucosamine 1,4'-bisphosphate (R04657, EC 2.7.1.130). Catalysed by tetraacyldisaccharide 4'-kinase: lpxK (MgSA37_04140).
(7) 2,3,2'3'-Tetrakis(3-hydroxytetradecanoyl)-D-glucosaminyl-1,6-beta-D-glucosamine 1,4'-bisphosphate => 3-Deoxy-D-manno-octulosonyl-lipid IV(A). 2,3,2'3'-Tetrakis(3-hydroxytetradecanoyl)-D-glucosaminyl-1,6-beta-D-glucosamine 1,4'-bisphosphate + CMP-3-deoxy-D-manno-octulosonate <=> 3-Deoxy-D-manno-octulosonyl-lipid IV(A) + CMP (R04658, EC 2.4.99.12). Catalysed by 3-deoxy-D-manno-octulosonic-acid transferase: waaA (MgSA37_00525).
(8) 3-Deoxy-D-manno-octulosonyl-lipid IV(A) => KDO2-lipid IVA. 3-Deoxy-D-manno-octulosonyl-lipid IV(A) + CMP-3-deoxy-D-manno-octulosonate <=> KDO2-lipid IVA + CMP (R05074, EC 2.4.99.13). Catalysed by 3-deoxy-D-manno-octulosonic-acid transferase: waaA.
(9) KDO2-lipid IVA => Lauroyl-KDO2-lipid IV(A). Dodecanoyl-[acyl-carrier protein] + KDO2-lipid IVA <=> Lauroyl-KDO2-lipid IV(A) + Acyl-carrier protein (R05146, EC 2.3.1.241). Catalysed by Kdo2-lipid IVA lauroyltransferase/acyltransferase: htrB (MgSA37_02761).
(10) Lauroyl-KDO2-lipid IV(A) => KDO2-lipid A. Reaction R05075. No gene is listed for this step.

Further reactions:
- 4'-Dephosphorylated 1-PEtN-KDO-lipid A => H. pylori KDO-lipid A. 4'-Dephosphorylated 1-PEtN-KDO-lipid A + H2O <=> H. pylori KDO-lipid A + (R)-3-(Tetradecanoyloxy)hexadecanoic acid (R12204, EC 3.1.1.-). Catalysed by lipid A 3-O-deacylase: MgSA37_01339.
- KDO2-lipid A => 3'-O-Deacylated KDO2-lipid A. KDO2-lipid A + H2O <=> 3'-O-Deacylated KDO2-lipid A + (R)-3-(Tetradecanoyloxy)tetradecanoic acid (R12196, EC 3.1.1.-). Catalysed by lipid A 3-O-deacylase: MgSA37_01339.
- KDO2-lipid A => (S)-2-Hydroxymyristate-modified lipid A. KDO2-lipid A + 2-Oxoglutarate + Oxygen <=> (S)-2-Hydroxymyristate-modified lipid A + Succinate + CO2 (R12210, EC 1.14.11.-). Catalysed by beta-hydroxylase: MgSA37_04131.
- D-Arabinose 5-phosphate => 3-Deoxy-D-manno-octulosonate 8-phosphate. 3-Deoxy-D-manno-octulosonate 8-phosphate + Orthophosphate <=> Phosphoenolpyruvate + D-Arabinose 5-phosphate + H2O (R03254, EC 2.5.1.55). Catalysed by 2-dehydro-3-deoxyphosphooctonate aldolase (KDO 8-P synthase): kdsA (MgSA37_02823).
- 3-Deoxy-D-manno-octulosonate 8-phosphate => 3-Deoxy-D-manno-octulosonate. 3-Deoxy-D-manno-octulosonate 8-phosphate + H2O <=> 3-Deoxy-D-manno-octulosonate + Orthophosphate (R03350, EC 3.1.3.45). Catalysed by 3-deoxy-D-manno-octulosonate 8-phosphate phosphatase (KDO 8-P phosphatase): kdsC (MgSA37_01795).
- 3-Deoxy-D-manno-octulosonate => CMP-3-deoxy-D-manno-octulosonate. CTP + 3-Deoxy-D-manno-octulosonate <=> Diphosphate + CMP-3-deoxy-D-manno-octulosonate (R03351, EC 2.7.7.38). Catalysed by 3-deoxy-manno-octulosonate cytidylyltransferase (CMP-KDO synthetase): kpsU (MgSA37_03402).
- Sedoheptulose 7-phosphate <=> D-glycero-beta-D-manno-Heptose 7-phosphate (R05645, EC 5.3.1.28). Catalysed by D-sedoheptulose 7-phosphate isomerase: gmhA1 (MgSA37_03424).
- D-glycero-beta-D-manno-Heptose 1,7-bisphosphate => D-glycero-beta-D-manno-Heptose 1-phosphate. D-glycero-beta-D-manno-Heptose 1,7-bisphosphate + H2O <=> D-glycero-beta-D-manno-Heptose 1-phosphate + Orthophosphate (R05647, EC 3.1.3.82). Catalysed by D-glycero-D-manno-heptose 1,7-bisphosphate phosphatase: gmhB (MgSA37_02410).
- D-glycero-beta-D-manno-Heptose 1-phosphate => ADP-D-glycero-beta-D-manno-heptose. ATP + D-glycero-beta-D-manno-Heptose 1-phosphate <=> Diphosphate + ADP-D-glycero-beta-D-manno-heptose (R05644, EC 2.7.7.70). Catalysed by D-glycero-beta-D-manno-heptose 1-phosphate adenylyltransferase: hldE (MgSA37_03425).
- Sedoheptulose 7-phosphate <=> D-glycero-alpha-D-manno-Heptose 7-phosphate (R09769, EC 5.3.1.28). Catalysed by D-sedoheptulose 7-phosphate isomerase: gmhA1.
- D-glycero-alpha-D-manno-Heptose 1,7-bisphosphate => D-glycero-alpha-D-manno-Heptose 1-phosphate. D-glycero-alpha-D-manno-Heptose 1,7-bisphosphate + H2O <=> D-glycero-alpha-D-manno-Heptose 1-phosphate + Orthophosphate (R09771, EC 3.1.3.83). Catalysed by D-glycero-D-manno-heptose 1,7-bisphosphate phosphatase: gmhB.
- Octadecanoyl-[acyl-carrier protein] + H. pylori KDO2-lipid IVA <=> Stearoyl-KDO2-lipid IVA + Acyl-carrier protein (R12193, EC 2.3.1.-). Catalysed by Kdo2-lipid IVA lauroyltransferase/acyltransferase: htrB.
- D-Arabinose 5-phosphate <=> D-Ribulose 5-phosphate (R01530, EC 5.3.1.13). Catalysed by arabinose-5-phosphate isomerase: kpsF (MgSA37_02822).
- 3-Deoxy-D-manno-octulosonyl-lipid IV(A) + CMP-3-deoxy-D-manno-octulosonate <=> Di[3-deoxy-D-manno-octulosonyl]-lipid IV(A) + CMP (R06285, EC 2.4.99.13). Catalysed by 3-deoxy-D-manno-octulosonic-acid transferase: waaA.

Other genes on the map:
- rfaF (MgSA37_03544): ADP-heptose--LPS heptosyltransferase 2 [K02843; EC 2.4.99.24]

This pathway is Lipopolysaccharide biosynthesis - Mucilaginibacter gotjawali.
KEGG pathway mgot00540
Class: Metabolism > Glycan biosynthesis and metabolism
